Malonyl-CoA biosynthesis in Capra hircus

Class: Lipid metabolism. Proteins placed by automatic annotation (unreviewed entries).

Sub-pathway: malonyl-CoA from acetyl-CoA
Step 1 of 1: acetyl-CoA carboxylase (EC 6.4.1.2). Genes: ACACA (Q2HXS0), ACACB (A0A452FEM8)
  hydrogencarbonate + acetyl-CoA + ATP = malonyl-CoA + ADP + phosphate + H(+) [RHEA:11308]
